MapMan bin: Protein homeostasis > ubiquitin-proteasome system > 26S proteasome > 19S regulatory particle > non-ATPase components > regulatory component RPN9
Species: Petunia axillaris
Database: MapMan bin assignment (PLAZA 5.0)
Identifier: 19.2.5.2.2.8
Parent bin: Protein homeostasis > ubiquitin-proteasome system > 26S proteasome > 19S regulatory particle > non-ATPase components

Genes assigned to this bin (4):
Peaxi162Scf01007g10016 Peaxi162Scf00110g01622 Peaxi162Scf00164g00215 Peaxi162Scf00125g01116
